# Cell wall organisation > pectin > rhamnogalacturonan II > biosynthesis > 2-keto-3-deoxymanno-octulosonic acid (KDO) biosynthesis > CMP-KDO synthetase

Organism: Olea europaea
Source: MapMan bin assignment (PLAZA 5.0)

Genes assigned to this bin (2):
- Oeu005415.1
- Oeu060549.1

Identifier: 21.3.3.1.2.3
Parent bin: Cell wall organisation > pectin > rhamnogalacturonan II > biosynthesis > 2-keto-3-deoxymanno-octulosonic acid (KDO) biosynthesis
